Escherichia coli RHB38-C13
==========================

Carbohydrate-active enzymes of this genome, by CAZy family (locus or protein name [GenBank protein]).
Taxonomy ID: 562
Lineage: cellular organisms; Bacteria; Pseudomonadati; Pseudomonadota; Gammaproteobacteria; Enterobacterales; Enterobacteriaceae; Escherichia
Glycoside Hydrolases (GH) in 11 proteins; GlycosylTransferases (GT) in 5 proteins

GH2 (3): HVZ71_11725 (UidA) [QLN28173.1]; HVZ71_19215 (LacZ) [QLN29533.1]; HVZ71_03435 (EbgA) [QLN26659.1]
GH24 (1): HVZ71_12045 [QLN28230.1]
GH31 (2): HVZ71_24480 (YihQ) [QLN30471.1]; HVZ71_00285 (YicI) [QLN26073.1]
GH63 (1): HVZ71_03415 (YgjK) [QLN26655.1]
GH127 (1): HVZ71_00685 [QLN26145.1]
GH186 (2): HVZ71_15090 (MdoG) [QLN30751.1]; HVZ71_12905 (OpgD) [QLN28386.1]
GHnc (1): HVZ71_14855 (YceG) [QLN28738.1]
GT112 (1): HVZ71_25970 [QLN30922.1]
GT119 (2): HVZ71_17870 (MrdB) [QLN29280.1]; HVZ71_20790 (FtsW) [QLN29812.1]
GT120 (1): HVZ71_24920 (WzyE) [QLN30547.1]
GT121 (1): HVZ71_00445 [QLN26104.1]